Organism: Agrobacterium deltaense NCPPB 1641. Proteins placed by automatic annotation (unreviewed entries).

Other members. Genes: efp (AGR7A_Cc290900, A0A1S7TRB2)

Pathway: polypeptide chain elongation (protein biosynthesis) in Agrobacterium deltaense NCPPB 1641.
